Glycogen biosynthesis in Anaeroplasma bactoclasticum

Class: Glycan biosynthesis. Proteins placed by automatic annotation (unreviewed entries).

Member: glucose-1-phosphate adenylyltransferase (EC 2.7.7.27). Genes: glgC (EI71_00813, A0A397S1L4)
  alpha-D-glucose 1-phosphate + ATP + H(+) = ADP-alpha-D-glucose + diphosphate [RHEA:12120]
Member: starch synthase (EC 2.4.1.21). Genes: glgA (EI71_00814, A0A397RVV1)
  [(1->4)-alpha-D-glucosyl](n) + ADP-alpha-D-glucose = [(1->4)-alpha-D-glucosyl](n+1) + ADP + H(+) [RHEA:18189]
Other members. Genes: EI71_00598 (A0A397S5L8)
